# RNA processing > organelle machinery > RNA modification > tRNA modification > MnmA pathway

Organism: Petunia axillaris
Source: MapMan bin assignment (PLAZA 5.0)

RNA processing > organelle machinery > RNA modification > tRNA modification > MnmA pathway > tRNA thiouridylase (1):
Peaxi162Scf00004g00224

Identifier: 16.11.3.1.1
Parent bin: RNA processing > organelle machinery > RNA modification > tRNA modification
Child terms with annotated genes: RNA processing > organelle machinery > RNA modification > tRNA modification > MnmA pathway > tRNA thiouridylase (1)
